A KEGG organism pathway
Organism: Phormidium sp. PBR-2020 (Prokaryotes > Bacteria > Cyanobacteriota > Phormidium)
The steps and any description are KEGG's general ones. This genome's genes are matched to them by orthology.

Reactions
* 5-Oxopentanoate <=> Glutarate. 5-Oxopentanoate + NAD+ + H2O <=> Glutarate + NADH + H+ (R02401, EC 1.2.1.20). Catalysed by succinate-semialdehyde dehydrogenase / glutarate-semialdehyde dehydrogenase: JWS08_07835.
* Enzyme N6-(dihydrolipoyl)lysine => Enzyme N6-(lipoyl)lysine. Enzyme N6-(dihydrolipoyl)lysine + NAD+ <=> Enzyme N6-(lipoyl)lysine + NADH + H+ (R07618, EC 1.8.1.4). Catalysed by dihydrolipoyl dehydrogenase: lpdA (JWS08_03660).
* 4-Trimethylammoniobutanal => 4-Trimethylammoniobutanoate. 4-Trimethylammoniobutanal + NAD+ + H2O <=> 4-Trimethylammoniobutanoate + NADH + H+ (R03283, EC 1.2.1.3). Catalysed by aldehyde dehydrogenase (NAD+): JWS08_15145.

This pathway is Lysine degradation - Phormidium sp. PBR-2020.
KEGG pathway phor00310
Class: Metabolism > Amino acid metabolism
